A KEGG organism pathway
Organism: Streptomyces tirandamycinicus (Prokaryotes > Bacteria > Actinomycetota > Streptomyces)
Derived from the reference map by orthology, which does not show that the pathway is active here.

Reactions
  L-4-Hydroxyphenylglycine + L-Arginine + L-Serine => Nocardicin G. 5 ATP + 3 L-4-Hydroxyphenylglycine + L-Arginine + L-Serine + H2O <=> 5 AMP + 5 Diphosphate + Nocardicin G + L-4-Hydroxyphenylglycyl-L-arginine (R10880). Catalysed by MbtH protein: DDW44_27565, DDW44_31360.
  L-Aspartate => 4-Phospho-L-aspartate. ATP + L-Aspartate <=> ADP + 4-Phospho-L-aspartate (R00480, EC 2.7.2.4). Catalysed by aspartate kinase: DDW44_15970.
  Sulfate => Adenylyl sulfate. ATP + Sulfate <=> Diphosphate + Adenylyl sulfate (R00529, EC 2.7.7.4). Catalysed by sulfate adenylyltransferase subunit 1: DDW44_24760; sulfate adenylyltransferase subunit 2: DDW44_24765.
  Pyruvate + L-Aspartate 4-semialdehyde => (2S,4S)-4-Hydroxy-2,3,4,5-tetrahydrodipicolinate. L-Aspartate 4-semialdehyde + Pyruvate <=> (2S,4S)-4-Hydroxy-2,3,4,5-tetrahydrodipicolinate + H2O (R10147, EC 4.3.3.7). Catalysed by 4-hydroxy-tetrahydrodipicolinate synthase: dapA (DDW44_02780), DDW44_20855, DDW44_22955.
  (2S,4S)-4-Hydroxy-2,3,4,5-tetrahydrodipicolinate => 2,3,4,5-Tetrahydrodipicolinate. 2,3,4,5-Tetrahydrodipicolinate + NAD+ + H2O <=> (2S,4S)-4-Hydroxy-2,3,4,5-tetrahydrodipicolinate + NADH + H+ (R04198, EC 1.17.1.8). Catalysed by 4-hydroxy-tetrahydrodipicolinate reductase: DDW44_22930.
  (2S,4S)-4-Hydroxy-2,3,4,5-tetrahydrodipicolinate => 2,3,4,5-Tetrahydrodipicolinate. 2,3,4,5-Tetrahydrodipicolinate + NADP+ + H2O <=> (2S,4S)-4-Hydroxy-2,3,4,5-tetrahydrodipicolinate + NADPH + H+ (R04199, EC 1.17.1.8). Catalysed by 4-hydroxy-tetrahydrodipicolinate reductase: DDW44_22930.

Other genes on the map
  DDW44_08485: aspartate-semialdehyde dehydrogenase [K00133; EC 1.2.1.11]
  DDW44_15975: aspartate-semialdehyde dehydrogenase [K00133; EC 1.2.1.11]

The pathway described above: Monobactam biosynthesis - Streptomyces tirandamycinicus
KEGG pathway stir00261
Class: Metabolism > Biosynthesis of other secondary metabolites
